EMBL GEMs Citreimonas salinaria DSM 26880: Fatty acid activation
Organism: Citreimonas salinaria DSM 26880
3 reactions and 4 genes.
The model file names no subsystems; reactions are grouped by the subsystem or pathway that their identifiers have in BiGG, VMH, KEGG or MetaCyc, so a group may be only a fragment of its pathway.

1. Fatty acid  CoA ligase  hexadecanoate (FACOAL160), EC 6.2.1.3
   ATP + Coenzyme A + Hexadecanoate (n-C16:0) → AMP + Palmitoyl-CoA (n-C16:0CoA) + Diphosphate  (cytosol)
   Genes: WP_089881876.1 or WP_089882736.1 or WP_089884045.1 or WP_089885016.1

2. Fatty acid  CoA ligase  hexadecenoate (FACOAL161)
   ATP + Coenzyme A + Hexadecenoate (n-C16:1) → AMP + Hexadecenoyl-CoA (n-C16:1CoA) + Diphosphate  (cytosol)
   Genes: WP_089881876.1 or WP_089882736.1 or WP_089884045.1

3. Fatty acid  CoA ligase  octadecenoate (FACOAL181)
   ATP + Coenzyme A + Octadecenoate (n-C18:1) → AMP + Octadecenoyl-CoA (n-C18:1CoA) + Diphosphate  (cytosol)
   Genes: WP_089881876.1 or WP_089882736.1 or WP_089884045.1

Genes: WP_089881876.1, WP_089882736.1, WP_089884045.1, WP_089885016.1